Phospholipid biosynthesis in Wolinella succinogenes DSM 1740

Genome GCF_000196135.1 (Campylobacterota); 5 of 8 orthologous groups present.

- PlsC, 1-acyl-sn-glycerol-3-phosphate acyltransferase (COG0204; EC 2.3.1.51): WS_RS02945 (WP_011138534.1, 229 aa)
- Cls, Phosphatidylserine/phosphatidylglycerophosphate/cardiolipin synthase (COG1502; EC 2.7.8.8): WS_RS00965 (WP_011138151.1, 177 aa)
- Psd, Phosphatidylserine decarboxylase (COG0688; EC 4.1.1.65): WS_RS03040 (WP_011138553.1, 209 aa), WS_RS06105 (WP_011139140.1, 263 aa)
- PgsA, Phosphatidylglycerophosphate synthase (COG0558; EC 2.7.8.5): WS_RS10470 (WP_011139993.1, 180 aa)
- PgpA, Phosphatidylglycerophosphatase A (COG1267; EC 3.1.3.27): WS_RS09105 (WP_011139726.1, 155 aa)
Not found in this genome: PlsB (COG2937), CdsA (COG0575), PgpB (COG0671)
